A KEGG organism pathway
Organism: Sulfurimonas paralvinellae (Prokaryotes > Bacteria > Campylobacterota > Sulfurimonas)
Genes are placed on KEGG's reference pathway by orthology. The organism may not use every step.

Reaction sequence 1 (genes listed for only part of it)
Step 1: D-Glucose 1-phosphate => dTDP-glucose. dTTP + D-Glucose 1-phosphate <=> Diphosphate + dTDP-glucose (R02328, EC 2.7.7.24). Catalysed by glucose-1-phosphate thymidylyltransferase: rfbA (FM071_07385).
Step 2: dTDP-glucose => dTDP-4-oxo-6-deoxy-D-glucose. dTDP-glucose <=> dTDP-4-oxo-6-deoxy-D-glucose + H2O (R06513, EC 4.2.1.46). Catalysed by dTDP-glucose 4,6-dehydratase: rfbB (FM071_07380).
Step 3: dTDP-4-oxo-6-deoxy-D-glucose => dTDP-4-dehydro-beta-L-rhamnose. Reaction R06514. No gene is listed for this step.
Step 4: dTDP-4-dehydro-beta-L-rhamnose => dTDP-L-rhamnose. Reaction R02777. No gene is listed for this step.

Further reactions
D-Glucose 1-phosphate <=> D-Glucose 6-phosphate (R08639, EC 5.4.2.2). Catalysed by phosphomannomutase / phosphoglucomutase: FM071_02520.

The pathway described above: Streptomycin biosynthesis - Sulfurimonas paralvinellae
KEGG pathway spal00521
Class: Metabolism > Biosynthesis of other secondary metabolites

Streptomycin is an aminocyclitol-aminoglycoside antibiotic produced by Streptomyces griseus. Streptomycin consists of aminocyclitol (streptidine), 6-deoxyhexose (streptose), and N-methyl-L-glucosamine moieties, which are formed by independent biosynthetic pathways. All of the moieties are derived from D-glucose. The streptidine moiety is synthesized via myo-inositol, which is then oxidized at C-1 and transaminated to give scyllo-inosamine. After phosphorylation, the compound is transamidinated by arginine. The same procedure is repeated at the C-3 position. The streptose moiety is made from D-glucose via a dTDP-glucose pathway. The exact biosynthetic route for the N-methyl-L-glucosamine moiety is unknown, though the biosynthetic gene cluster have been proposed.
